Vesicle trafficking > retrograde trafficking > Coat protein I (COPI) coatomer machinery > coat protein recruiting > ARF-GTPase activation
Physcomitrium patens, MapMan bin assignment (MapMan store resource 542)

Identifier: 22.2.1.2.3
Parent bin: Vesicle trafficking > retrograde trafficking > Coat protein I (COPI) coatomer machinery > coat protein recruiting
Child terms with annotated genes: Vesicle trafficking > retrograde trafficking > Coat protein I (COPI) coatomer machinery > coat protein recruiting > ARF-GTPase activation > class I ARF-GAP protein (2); Vesicle trafficking > retrograde trafficking > Coat protein I (COPI) coatomer machinery > coat protein recruiting > ARF-GTPase activation > class II ARF-GAP protein (6)

Vesicle trafficking > retrograde trafficking > Coat protein I (COPI) coatomer machinery > coat protein recruiting > ARF-GTPase activation > class I ARF-GAP protein (2):
- pp3c6_12760v3.1
- pp3c1_32260v3.1

Vesicle trafficking > retrograde trafficking > Coat protein I (COPI) coatomer machinery > coat protein recruiting > ARF-GTPase activation > class II ARF-GAP protein (6):
- pp3c13_24520v3.1
- pp3c10_5430v3.1
- pp3c2_23830v3.1
- pp3c14_5240v3.1
- pp3c1_20430v3.1
- pp3c26_280v3.1
